Corynebacterium-Pseudopelargi (paromita98/RECONSTRUCTION-OF-GENOME-SCALE-METABOLIC-MODEL): diethylphosphate degradation
Organism: Corynebacterium pseudopelargi
5 reactions and 1 gene.

reaction | equation | compartment | EC | gene rule | PMID
rxn00743_c0: Glycerone phosphate phosphohydrolase (alkaline optimum) | H2O + Glycerone-phosphate -> Phosphate + Glycerone | cytosol | 3.1.3.2 | NZ_CP033898_1_267954_269054 | -
rxn01539_c0: thiamin monophosphate phosphohydrolase | H2O + Thiamine phosphate -> Phosphate + Thiamin | cytosol | 3.1.3.2 | NZ_CP033898_1_267954_269054 | -
rxn02166_c0: 4-Nitrophenyl phosphate phosphohydrolase | H2O + 4-Nitrophenyl phosphate -> Phosphate + PNP | cytosol | 3.1.3.2 | NZ_CP033898_1_267954_269054 | -
rxn03167_c0: 2-Amino-4-hydroxy-6-(erythro-1,2,3-trihydroxypropyl) dihydropteridine triphosphate phosphohydrolase (alkaline optimum) | 3 H2O + 7,8-Dihydroneopterin 3'-triphosphate -> 3 Phosphate + 2 H+ + Dihydroneopterin | cytosol | 3.1.3.2, 3.1.3.1 | NZ_CP033898_1_267954_269054 | -
rxn25123_c0: alkaline phosphatase | H2O + ethylphosphate -> Phosphate + Ethanol | cytosol | 3.1.3.2, 3.1.3.1 | NZ_CP033898_1_267954_269054 | -